A KEGG organism pathway
Organism: Pseudomonas defluvii (Prokaryotes > Bacteria > other Gammaproteobacteria > Pseudomonas)
Projected from a reference pathway through KEGG orthologs, so not all of it need apply to this organism.
Only part of this genome's gene assignments is listed here.

## Interactions and regulation (reference wiring, genes placed by orthology)
* crp represses expression of QEP73_12155 [flrA].
* flgM inhibits fliA.
* csrA represses expression of tssM group (tssM, tssK, tssA, tssB, tssC, tssG, tssH).
* 3',5'-Cyclic diGMP inhibits QEP73_12155 [flrA].

## Genes
* trpE (QEP73_02710): anthranilate synthase component I [K01657; EC 4.1.3.27]
* QEP73_02705: aminodeoxychorismate/anthranilate synthase component II [K01658; EC 4.1.3.27]
* flgM (QEP73_12005): negative regulator of flagellin synthesis FlgM [K02398]
* fliA (QEP73_12275): RNA polymerase sigma factor FliA [K02405]
* pilG (QEP73_07280): twitching motility two-component system response regulator PilG [K02657]
* pilH (QEP73_07285): twitching motility two-component system response regulator PilH [K02658]
* csrA (QEP73_11795): carbon storage regulator [K03563]
* csrA (QEP73_13795): carbon storage regulator [K03563]
* csrA (QEP73_15180): carbon storage regulator [K03563]
* csrA (QEP73_18880): carbon storage regulator [K03563]
* csrA (QEP73_22735): carbon storage regulator [K03563]
* cpdA (QEP73_07625): 3',5'-cyclic-AMP phosphodiesterase [K03651; EC 3.1.4.53]
* uvrY (QEP73_14605): two-component system, NarL family, invasion response regulator UvrY [K07689]
* crp (QEP73_02685): CRP/FNR family transcriptional regulator, cyclic AMP receptor protein [K10914]
* QEP73_12155: sigma-54 dependent transcriptional regulator [K10941]
* tssM (QEP73_11330): type VI secretion system protein ImpL [K11891]
* tssM (QEP73_17690): type VI secretion system protein ImpL [K11891]
* tssK (QEP73_11320): type VI secretion system protein ImpJ [K11893]
* tssK (QEP73_17700): type VI secretion system protein ImpJ [K11893]
* tssG (QEP73_11290): type VI secretion system protein ImpH [K11895]
* tssG (QEP73_17725): type VI secretion system protein ImpH [K11895]
* tssC (QEP73_11275): type VI secretion system protein ImpC [K11900]
* tssC (QEP73_17745): type VI secretion system protein ImpC [K11900]
* tssB (QEP73_11270): type VI secretion system protein ImpB [K11901]
* tssB (QEP73_17750): type VI secretion system protein ImpB [K11901]
* tssA (QEP73_17755): type VI secretion system protein ImpA [K11902]
* tssH (QEP73_11295): type VI secretion system protein VasG [K11907]
* tssH (QEP73_17720): type VI secretion system protein VasG [K11907]
* QEP73_22210: response regulator [K20973; EC 2.7.13.3]

Name of this pathway: Biofilm formation - Pseudomonas aeruginosa - Pseudomonas defluvii
KEGG pathway pdeu02025
Class: Cellular Processes > Cellular community - prokaryotes
